CoA synthesis in Olegusella massiliensis DSM 101849
Subsystem of AGORA2 Olegusella massiliensis DSM 101849, a genome-scale metabolic model of Olegusella massiliensis DSM 101849, version 2.01. It holds 8 reactions and 3 genes.
Reactions are grouped by the subsystem they have in other AGORA2 strains.

1. acyl-carrier protein synthase (ACPS1), EC 2.7.8.7
   apoprotein + CoA -> acyl carrier protein + H+ + adenosine 3,5-bismonophosphate(4-)  (cytoplasm)

2. Pantothenate Kinase (PNTK), EC 2.7.1.33
   ATP + (R)-Pantothenate -> D-4-Phosphopantothenate + ADP + H+  (cytoplasm)
   Genes: BN4314_RS04680

3. Phosphopantothenate-Cysteine Ligase (PPNCL3), EC 6.3.2.-, 6.3.2.5
   D-4-Phosphopantothenate + ATP + L-cysteine -> N-((R)-4-Phosphopantothenoyl)-L-cysteine + AMP + H+ + Diphosphate  (cytoplasm)
   Genes: BN4314_RS00255

4. Phosphopantothenoylcysteine Decarboxylase (PPCDC), EC 4.1.1.36
   N-((R)-4-Phosphopantothenoyl)-L-cysteine + H+ -> CO2 + Pantetheine 4-phosphate  (cytoplasm)
   Genes: BN4314_RS00255

5. Phosphopantetheine Adenylyltransferase (Ec 2.7.7.3) (PTPAT)
   ATP + H+ + Pantetheine 4-phosphate -> Dephospho-CoA + Diphosphate  (cytoplasm)
   Genes: BN4314_RS00420

6. Dephospho Coenzyme A Kinase (DPCOAK), EC 2.7.1.24
   ATP + Dephospho-CoA -> ADP + CoA + H+  (cytoplasm)

7. ATP:Pantothenate 4-Phosphotransferase (r0578), EC 2.7.1.33
   ATP + pantetheine <-> ADP + H+ + Pantetheine 4-phosphate  (cytoplasm)
   Genes: BN4314_RS04680

8. (R)-4-Phosphopantothenate:L-Cysteine Ligase Ec:6.3.2.5 (r0671)
   D-4-Phosphopantothenate + CTP + L-cysteine -> N-((R)-4-Phosphopantothenoyl)-L-cysteine + CMP + H+ + Diphosphate  (cytoplasm)
   Genes: BN4314_RS00255

Genes: BN4314_RS04680, BN4314_RS00255, BN4314_RS00420